Pathway: Ubiquinone and other terpenoid-quinone biosynthesis - Nitratifractor salsuginis
KEGG pathway nsa00130
Organism: Nitratifractor salsuginis (Prokaryotes > Bacteria > Campylobacterota > Nitratifractor)
Derived from the reference map by orthology, which does not show that the pathway is active here.
Class: Metabolism > Metabolism of cofactors and vitamins

Ubiquinone (UQ), also called coenzyme Q, and plastoquinone (PQ) are electron carriers in oxidative phosphorylation and photosynthesis, respectively. The quinoid nucleus of ubiquinone is derived from the shikimate pathway; 4-hydroxybenzoate is directly formed from chorismate in bacteria, while it can be formed from either chorismate or tyrosine in yeast. The following biosynthesis of terpenoid moiety involves reactions of prenylation, decarboxylation, and three hydroxylations alternating with three methylations. The order of these reactions are somewhat different between bacteria and yeast. Phylloquinone (vitamin K1), menaquinone (vitamin K2), and tocopherol (vitamin E) are fat-soluble vitamins. Phylloquinone is a compound present in all photosynthetic plants serving as a cofactor for photosystem I-mediated electron transport. Menaquinone is an obligatory component of the electron-transfer pathway in bacteria.

Menaquinone biosynthesis, modified futalosine pathway (module M00931, complete in this genome)
1. Chorismate => 3-[(1-Carboxyvinyl)oxy]benzoate. Chorismate <=> 3-[(1-Carboxyvinyl)oxy]benzoate + H2O (R10666, EC 4.2.1.151). Catalysed by chorismate dehydratase: Nitsa_1986.
2. 3-[(1-Carboxyvinyl)oxy]benzoate => 6-Amino-6-deoxyfutalosine. S-Adenosyl-L-methionine + 3-[(1-Carboxyvinyl)oxy]benzoate + H2O <=> 6-Amino-6-deoxyfutalosine + L-Methionine + HCO3- (R10667, EC 2.5.1.120). Catalysed by aminodeoxyfutalosine synthase: Nitsa_0571.
3. 6-Amino-6-deoxyfutalosine => Dehypoxanthine futalosine. 6-Amino-6-deoxyfutalosine + H2O <=> Dehypoxanthine futalosine + Adenine (R10668, EC 3.2.2.30). Catalysed by adenosylhomocysteine/aminodeoxyfutalosine nucleosidase: Nitsa_0796.
4. Dehypoxanthine futalosine => Cyclic dehypoxanthine futalosine. Dehypoxanthine futalosine + S-Adenosyl-L-methionine <=> Cyclic dehypoxanthine futalosine + 5'-Deoxyadenosine + L-Methionine (R08588, EC 1.21.98.1). Catalysed by cyclic dehypoxanthinyl futalosine synthase: Nitsa_0654.
5. Cyclic dehypoxanthine futalosine => 1,4-Dihydroxy-6-naphthoate. Cyclic dehypoxanthine futalosine <=> 1,4-Dihydroxy-6-naphthoate + Glycerone (R08589, EC 4.1.99.29). Catalysed by 5,8-dihydroxy-2-naphthoate synthase: Nitsa_0196.

Further reactions
  4-Hydroxybenzoate + all-trans-Polyprenyl diphosphate => 4-Hydroxy-3-polyprenylbenzoate. all-trans-Polyprenyl diphosphate + 4-Hydroxybenzoate <=> 4-Hydroxy-3-polyprenylbenzoate + Diphosphate (R05000, EC 2.5.1.39). Catalysed by 4-hydroxybenzoate polyprenyltransferase: Nitsa_0174.
  2-Methoxy-6-all-trans-polyprenyl-1,4-benzoquinol => 5-Methoxy-2-methyl-3-(all-trans-polyprenyl)benzene-1,4-diol. S-Adenosyl-L-methionine + 2-Methoxy-6-all-trans-polyprenyl-1,4-benzoquinol <=> S-Adenosyl-L-homocysteine + 5-Methoxy-2-methyl-3-(all-trans-polyprenyl)benzene-1,4-diol (R09737, EC 2.1.1.201). Catalysed by demethylmenaquinone methyltransferase / 2-methoxy-6-polyprenyl-1,4-benzoquinol methylase: Nitsa_1694.
  Demethylmenaquinol => Menaquinol. Demethylmenaquinol + S-Adenosyl-L-methionine <=> Menaquinol + S-Adenosyl-L-homocysteine (R09736, EC 2.1.1.163). Catalysed by demethylmenaquinone methyltransferase / 2-methoxy-6-polyprenyl-1,4-benzoquinol methylase: Nitsa_1694.
  4-Hydroxy-3-polyprenylbenzoate => 2-Polyprenylphenol. 2-Polyprenylphenol + CO2 <=> 4-Hydroxy-3-polyprenylbenzoate (R04985, EC 4.1.1.98). Catalysed by 4-hydroxy-3-polyprenylbenzoate decarboxylase: Nitsa_1026; flavin prenyltransferase: Nitsa_0952.
  6-Amino-6-deoxyfutalosine => Futalosine. 6-Amino-6-deoxyfutalosine + H2O <=> Futalosine + Ammonia (R10695, EC 3.5.4.40). Catalysed by aminodeoxyfutalosine deaminase: Nitsa_1349.
  2-Polyprenyl-6-methoxy-1,4-benzoquinone + S-Adenosyl-L-methionine <=> 2-Polyprenyl-3-methyl-6-methoxy-1,4-benzoquinone + S-Adenosyl-L-homocysteine (R08774). Catalysed by demethylmenaquinone methyltransferase / 2-methoxy-6-polyprenyl-1,4-benzoquinol methylase: Nitsa_1694.

Modules complete in this genome
  Menaquinone biosynthesis, modified futalosine pathway (M00931)
